Fatty acid elongation in Mycobacterium heraklionense
Subsystem of 512402.5 (emmamglass/ProbioticsAndWomensHealth), a genome-scale metabolic model of Mycobacterium heraklionense. It holds 26 reactions and 61 genes.
The model file names no subsystems; reactions are grouped by the subsystem or pathway that their identifiers have in BiGG, VMH, KEGG or MetaCyc, so a group may be only a fragment of its pathway.
The model names genes by KEGG entries, such as mmin:MMIN_02510. These are probably homologs, not this organism's own genes.

reaction | equation | compartment | EC | gene rule | PMID
rxn19982_c: 3-ketoacyl-CoA thiolase | 3-Oxododecanoyl-CoA + CoA ⇌ Acetyl-CoA + Decanoyl-CoA | cytosol | 2.3.1.16 | mter:4434518_00720 or mmin:MMIN_02510 or mhib:MHIB_06490 or mhib:MHIB_28120 | -
rxn19980_c: Acetyl-Coa C-Acyltransferase, Putative / 3-Ketoacyl-Coa Thiolase, Putative | Acetyl-CoA + Butyryl-CoA ⇌ 3-Oxohexanoyl-CoA + CoA | cytosol | 2.3.1.16, 2.3.1.9 | mhib:MHIB_05810 or mhib:MHIB_27030 or nno:NONO_c37230 or mhib:MHIB_30550 or mter:4434518_03715 or mter:4434518_03357 or fre:Franean1_3389 or mter:4434518_00720 or mhib:MHIB_13660 or mmin:MMIN_02510 or mhib:MHIB_08170 or abq:ABAZ39_25300 or mmin:MMIN_35980 or mhib:MHIB_06490 or barc:AOA65_0022 or mmin:MMIN_25260 or mchi:AN480_23340 or ntp:CRH09_19100 or reh:H16_A2148 or mhib:MHIB_02680 or mhib:MHIB_30820 or mmal:CKJ54_12890 or asd:AS9A_0436 or bhz:ACR54_02418 or mmin:MMIN_19600 or sjp:SJA_C1-02090 or mhib:MHIB_28120 | -
rxn34734_c: 3-Hydroxyacyl-Coa Dehydrogenase (C6:0) | NADH + H+ + 3-Oxohexanoyl-CoA ⇌ NAD + (S)-Hydroxyhexanoyl-CoA | cytosol | 1.1.1.211, 1.1.1.35 | cbw:RR42_s3042 or mhib:MHIB_02690 | -
rxn34728_c: Enoyl-Coa Hydratase (C6:0) | (S)-Hydroxyhexanoyl-CoA ⇌ H2O + (2E)-Hexenoyl-CoA | cytosol | 4.2.1.-, 4.2.1.17, 4.2.1.74 | mter:4434518_01002 or mchi:AN480_23360 or mhas:MHAS_00736 or mhib:MHIB_18600 or mhib:MHIB_01990 or mmin:MMIN_26600 or amyb:BKN51_03570 or mcht:MCHIJ_42380 or mmin:MMIN_24750 or mmae:MMARE11_45860 or mmin:MMIN_15090 or mmin:MMIN_12280 or dex:HWD60_13890 or mhib:MHIB_08750 or mhib:MHIB_20030 or mmin:MMIN_23510 or mmin:MMIN_24370 or mter:4434518_02165 or mjd:JDM601_3394 or mhib:MHIB_02380 or mter:4434518_03383 or mmin:MMIN_04740 or mter:4434518_03490 or mhib:MHIB_30470 or sdf:ACG33_12435 or mjd:JDM601_0709 or mhib:MHIB_06530 or mhib:MHIB_02690 or mmin:MMIN_11520 or mhib:MHIB_02280 or mjd:JDM601_0925 | -
rxn32210_c: Trans-Hex-2-Enoyl-Coa Reductase | NADPH + H+ + (2E)-Hexenoyl-CoA ⇌ NADP + Hexanoyl-CoA | cytosol | 1.3.1.38, 1.3.1.8 | laq:GLA29479_948 | -
rxn19989_c: Acetyl-Coa C-Acyltransferase, Putative / 3-Ketoacyl-Coa Thiolase, Putative | Acetyl-CoA + Hexanoyl-CoA ⇌ 3-Oxooctanoyl-CoA + CoA | cytosol | 2.3.1.16 | mter:4434518_00720 or mmin:MMIN_02510 or mhib:MHIB_06490 or mhib:MHIB_28120 | -
rxn34735_c: 3-Hydroxyacyl-Coa Dehydrogenase (C8:0) | NADH + H+ + 3-Oxooctanoyl-CoA ⇌ NAD + (S)-Hydroxyoctanoyl-CoA | cytosol | 1.1.1.211, 1.1.1.35 | cbw:RR42_s3042 or mhib:MHIB_02690 | -
rxn34729_c: Enoyl-Coa Hydratase (C8:0) | (S)-Hydroxyoctanoyl-CoA ⇌ H2O + (2E)-Octenoyl-CoA | cytosol | 4.2.1.17, 4.2.1.74 | mter:4434518_01002 or mchi:AN480_23360 or mhas:MHAS_00736 or mhib:MHIB_18600 or mhib:MHIB_01990 or mmin:MMIN_26600 or amyb:BKN51_03570 or mcht:MCHIJ_42380 or mmin:MMIN_24750 or mmae:MMARE11_45860 or mmin:MMIN_15090 or mmin:MMIN_12280 or dex:HWD60_13890 or mhib:MHIB_08750 or mhib:MHIB_20030 or mmin:MMIN_23510 or mmin:MMIN_24370 or mter:4434518_02165 or mjd:JDM601_3394 or mhib:MHIB_02380 or mter:4434518_03383 or mmin:MMIN_04740 or mter:4434518_03490 or mhib:MHIB_30470 or sdf:ACG33_12435 or mjd:JDM601_0709 or mhib:MHIB_06530 or mhib:MHIB_02690 or mmin:MMIN_11520 or mhib:MHIB_02280 or mjd:JDM601_0925 | -
rxn33327_c: Trans-Oct-2-Enoyl-Coa Reductase | NADPH + H+ + (2E)-Octenoyl-CoA ⇌ NADP + Octanoyl-CoA | cytosol | 1.3.1.38, 1.3.1.8 | laq:GLA29479_948 | -
rxn19988_c: 3-ketoacyl-CoA thiolase | 3-Oxodecanoyl-CoA + CoA ⇌ Acetyl-CoA + Octanoyl-CoA | cytosol | 2.3.1.16 | mter:4434518_00720 or mmin:MMIN_02510 or mhib:MHIB_06490 or mhib:MHIB_28120 | -
rxn19979_c: 3-ketoacyl-CoA thiolase | 3-Oxopalmitoyl-CoA + CoA ⇌ Acetyl-CoA + Myristoyl-CoA | cytosol | 2.3.1.155, 2.3.1.16 | mter:4434518_00720 or mmin:MMIN_02510 or mhib:MHIB_06490 or mhib:MHIB_28120 | -
rxn19986_c: 3-ketoacyl-CoA thiolase | 3-Oxotetradecanoyl-CoA + CoA ⇌ Acetyl-CoA + Lauroyl-CoA | cytosol | 2.3.1.16 | mter:4434518_00720 or mmin:MMIN_02510 or mhib:MHIB_06490 or mhib:MHIB_28120 | -
rxn38811_c: NADPH-dependent trans-2-enoyl-CoA reductase | NADP + Lauroyl-CoA ⇌ NADPH + H+ + (2E)-Dodecenoyl-CoA | cytosol | 1.3.1.38, 1.3.1.8 | laq:GLA29479_948 | -
rxn34731_c: Enoyl-Coa Hydratase (C12:0) | (S)-3-Hydroxydodecanoyl-CoA ⇌ H2O + (2E)-Dodecenoyl-CoA | cytosol | 4.2.1.17, 4.2.1.74 | mter:4434518_01002 or mchi:AN480_23360 or mhas:MHAS_00736 or mhib:MHIB_18600 or mhib:MHIB_01990 or mmin:MMIN_26600 or amyb:BKN51_03570 or mcht:MCHIJ_42380 or mmin:MMIN_24750 or mmae:MMARE11_45860 or mmin:MMIN_15090 or mmin:MMIN_12280 or dex:HWD60_13890 or mhib:MHIB_08750 or mhib:MHIB_20030 or mmin:MMIN_23510 or mmin:MMIN_24370 or mter:4434518_02165 or mjd:JDM601_3394 or mhib:MHIB_02380 or mter:4434518_03383 or mmin:MMIN_04740 or mter:4434518_03490 or mhib:MHIB_30470 or sdf:ACG33_12435 or mjd:JDM601_0709 or mhib:MHIB_06530 or mhib:MHIB_02690 or mmin:MMIN_11520 or mhib:MHIB_02280 or mjd:JDM601_0925 | -
rxn32850_c: Trans-Tetradec-2-Enoyl-Coa Reductase | NADPH + H+ + (2E)-Tetradecenoyl-CoA ⇌ NADP + Myristoyl-CoA | cytosol | 1.3.1.38, 1.3.1.8 | laq:GLA29479_948 | -
rxn32093_c: Trans-Dec-2-Enoyl-Coa Reductase | NADPH + H+ + (2E)-Decenoyl-CoA ⇌ NADP + Decanoyl-CoA | cytosol | 1.3.1.38, 1.3.1.8 | laq:GLA29479_948 | -
rxn06216_c: (3S)-3-Hydroxyacyl-CoA hydro-lyase | (S)-3-Hydroxyacyl-CoA ⇌ H2O + trans-2-Enoyl-CoA | cytosol | 4.2.1.-, 4.2.1.134, 4.2.1.17 | dex:HWD60_13890 | -
rxn34739_c: 3-Hydroxyacyl-Coa Dehydrogenase (C16:0) | NADH + H+ + 3-Oxopalmitoyl-CoA ⇌ NAD + (S)-3-Hydroxyhexadecanoyl-CoA | cytosol | 1.1.1.211, 1.1.1.35 | cbw:RR42_s3042 or mhib:MHIB_02690 | -
rxn34733_c: Enoyl-Coa Hydratase (C16:0) | (S)-3-Hydroxyhexadecanoyl-CoA ⇌ H2O + (2E)-Hexadecenoyl-CoA | cytosol | 4.2.1.17, 4.2.1.74 | mter:4434518_01002 or mchi:AN480_23360 or mhas:MHAS_00736 or mhib:MHIB_18600 or mhib:MHIB_01990 or mmin:MMIN_26600 or amyb:BKN51_03570 or mcht:MCHIJ_42380 or mmin:MMIN_24750 or mmae:MMARE11_45860 or mmin:MMIN_15090 or mmin:MMIN_12280 or dex:HWD60_13890 or mhib:MHIB_08750 or mhib:MHIB_20030 or mmin:MMIN_23510 or mmin:MMIN_24370 or mter:4434518_02165 or mjd:JDM601_3394 or mhib:MHIB_02380 or mter:4434518_03383 or mmin:MMIN_04740 or mter:4434518_03490 or mhib:MHIB_30470 or sdf:ACG33_12435 or mjd:JDM601_0709 or mhib:MHIB_06530 or mhib:MHIB_02690 or mmin:MMIN_11520 or mhib:MHIB_02280 or mjd:JDM601_0925 | -
rxn33082_c: Hexadecanoyl-Coa:Nadp+ Trans-2-Oxidoreductase; | NADPH + H+ + (2E)-Hexadecenoyl-CoA ⇌ NADP + Palmitoyl-CoA | cytosol | 1.3.1.38, 1.3.1.8 | laq:GLA29479_948 | -
rxn20503_c: Palmitoyl-Coa Deacylase | H2O + Palmitoyl-CoA → CoA + H+ + Palmitate | cytosol | 3.1.2.2, 3.1.2.22 | mic:Mic7113_1996 | -
rxn34736_c: 3-Hydroxyacyl-Coa Dehydrogenase (C10:0) | NADH + H+ + 3-Oxodecanoyl-CoA ⇌ NAD + (S)-Hydroxydecanoyl-CoA | cytosol | 1.1.1.211, 1.1.1.35 | cbw:RR42_s3042 | -
rxn34730_c: Enoyl-Coa Hydratase (C10:0) | (S)-Hydroxydecanoyl-CoA ⇌ H2O + (2E)-Decenoyl-CoA | cytosol | 4.2.1.17, 4.2.1.74 | mter:4434518_01002 or mchi:AN480_23360 or mhas:MHAS_00736 or mhib:MHIB_18600 or mhib:MHIB_01990 or mmin:MMIN_26600 or amyb:BKN51_03570 or mcht:MCHIJ_42380 or mmin:MMIN_24750 or mmae:MMARE11_45860 or mmin:MMIN_15090 or mmin:MMIN_12280 or dex:HWD60_13890 or mhib:MHIB_08750 or mhib:MHIB_20030 or mmin:MMIN_23510 or mmin:MMIN_24370 or mter:4434518_02165 or mjd:JDM601_3394 or mhib:MHIB_02380 or mter:4434518_03383 or mmin:MMIN_04740 or mter:4434518_03490 or mhib:MHIB_30470 or sdf:ACG33_12435 or mjd:JDM601_0709 or mhib:MHIB_06530 or mhib:MHIB_02690 or mmin:MMIN_11520 or mhib:MHIB_02280 or mjd:JDM601_0925 | -
rxn34737_c: 3-Hydroxyacyl-Coa Dehydrogenase (C12:0) | NADH + H+ + 3-Oxododecanoyl-CoA ⇌ NAD + (S)-3-Hydroxydodecanoyl-CoA | cytosol | 1.1.1.211, 1.1.1.35 | cbw:RR42_s3042 or mhib:MHIB_02690 | -
rxn34738_c: 3-Hydroxyacyl-Coa Dehydrogenase (C14:0) | NADH + H+ + 3-Oxotetradecanoyl-CoA ⇌ NAD + (S)-3-Hydroxytetradecanoyl-CoA | cytosol | 1.1.1.211, 1.1.1.35 | cbw:RR42_s3042 or mhib:MHIB_02690 | -
rxn34732_c: Enoyl-Coa Hydratase (C14:0) | (S)-3-Hydroxytetradecanoyl-CoA ⇌ H2O + (2E)-Tetradecenoyl-CoA | cytosol | 4.2.1.17, 4.2.1.74 | mter:4434518_01002 or mchi:AN480_23360 or mhas:MHAS_00736 or mhib:MHIB_18600 or mhib:MHIB_01990 or mmin:MMIN_26600 or amyb:BKN51_03570 or mcht:MCHIJ_42380 or mmin:MMIN_24750 or mmae:MMARE11_45860 or mmin:MMIN_15090 or mmin:MMIN_12280 or dex:HWD60_13890 or mhib:MHIB_08750 or mhib:MHIB_20030 or mmin:MMIN_23510 or mmin:MMIN_24370 or mter:4434518_02165 or mjd:JDM601_3394 or mhib:MHIB_02380 or mter:4434518_03383 or mmin:MMIN_04740 or mter:4434518_03490 or mhib:MHIB_30470 or sdf:ACG33_12435 or mjd:JDM601_0709 or mhib:MHIB_06530 or mhib:MHIB_02690 or mmin:MMIN_11520 or mhib:MHIB_02280 or mjd:JDM601_0925 | -